Cytoskeleton organisation > microtubular network > microtubule dynamics > microtubule (MT) plus-end-tracking
Triticum turgidum, MapMan bin assignment (PLAZA 5.0)

Identifier: 20.1.5.1
Parent bin: Cytoskeleton organisation > microtubular network > microtubule dynamics
Child terms with annotated genes: Cytoskeleton organisation > microtubular network > microtubule dynamics > microtubule (MT) plus-end-tracking > MT plus-end-tracking protein (EB1) (5); Cytoskeleton organisation > microtubular network > microtubule dynamics > microtubule (MT) plus-end-tracking > MT plus-end-tracking protein (GPT) (2); Cytoskeleton organisation > microtubular network > microtubule dynamics > microtubule (MT) plus-end-tracking > MT plus-end-tracking protein (SPR1) (4)

Cytoskeleton organisation > microtubular network > microtubule dynamics > microtubule (MT) plus-end-tracking > MT plus-end-tracking protein (EB1) (5):
TRITD1Av1G109510, TRITD1Bv1G108840, TRITD2Av1G278320, TRITD2Bv1G242510, TRITD7Bv1G069770

Cytoskeleton organisation > microtubular network > microtubule dynamics > microtubule (MT) plus-end-tracking > MT plus-end-tracking protein (GPT) (2):
TRITD1Av1G017850, TRITD1Bv1G021670

Cytoskeleton organisation > microtubular network > microtubule dynamics > microtubule (MT) plus-end-tracking > MT plus-end-tracking protein (SPR1) (4):
TRITD2Bv1G196620, TRITD2Av1G059310, TRITD2Av1G234280, TRITD2Bv1G069630
